AGORA2 Paenibacillus alvei DSM 29: Vitamin B2 metabolism
Organism: Paenibacillus alvei DSM 29
14 reactions and 21 genes.
Reactions are grouped by the subsystem they have in other AGORA2 strains.

reaction | equation | compartment | EC | gene rule | PMID
DB4PS: 3,4-Dihydroxy-2-butanone-4-phosphate synthase | D-ribulose 5-phosphate(2-) -> 3,4-dihydroxy-2-butanone 4-phosphate + Formate + proton | cytoplasm | 4.1.99.12 | 1206781.3.2780_6.peg | -
RBFSa: riboflavin synthase | 4-(1-D-Ribitylamino)-5-aminouracil + 3,4-dihydroxy-2-butanone 4-phosphate -> 6,7-Dimethyl-8-(1-D-ribityl)lumazine + 2 Water + hydrogenphosphate | cytoplasm | 2.5.1.9 | 1206781.3.2781_8.peg | -
RBFSb: riboflavin synthase | 2 6,7-Dimethyl-8-(1-D-ribityl)lumazine -> 4-(1-D-Ribitylamino)-5-aminouracil + Riboflavin | cytoplasm | 2.5.1.9 | 1206781.3.2779_10.peg | -
RBFK: Riboflavin Kinase | ATP + Riboflavin -> ADP + FMN + proton | cytoplasm | 2.7.1.26 | 1206781.3.5243_17_19.peg | -
FMNAT: FMN Adenylyltransferase | ATP + FMN + proton -> Flavin adenine dinucleotide oxidized + Diphosphate | cytoplasm | 2.7.7.2 | 1206781.3.5243_17_19.peg | -
FERO: Ferroxidase | 4 Fe2+ + 4 proton + O2 -> 4 Fe3+ + 2 Water | cytoplasm | 1.16.3.1 | g.25496.CDS.5210 | -
GTPCII: GTP cyclohydrolase II | GTP + 3 Water -> 2,5-Diamino-6-hydroxy-4-(5-phosphoribosylamino)-pyrimidine + Formate + 2 proton + Diphosphate | cytoplasm | 3.5.4.25 | 1206781.3."2780_6.peg or 1206781.3.874".peg | -
DHPPDA: diaminohydroxyphosphoribosylaminopyrimidine deaminase | 2,5-Diamino-6-hydroxy-4-(5-phosphoribosylamino)-pyrimidine + Water + proton -> 5-Amino-6-(5-phosphoribosylamino)uracil + Ammonium | cytoplasm | 3.5.4.26 | (g.25496.CDS.2062 or g.25496.CDS.182) and (g.25496.CDS.182 or g.25496.CDS.2062) | -
APRAUR: 5-amino-6-(5-phosphoribosylamino)uracil reductase | 5-Amino-6-(5-phosphoribosylamino)uracil + proton + Nicotinamide adenine dinucleotide phosphate - reduced -> 5-Amino-6-(5-phosphoribitylamino)uracil + Nicotinamide adenine dinucleotide phosphate | cytoplasm | 1.1.1.193 | 1206781.3."2778_2_5.peg or 1206781.3.873_2_5".peg | -
PMDPHT: pyrimidine phosphatase | 5-Amino-6-(5-phosphoribitylamino)uracil + Water -> 4-(1-D-Ribitylamino)-5-aminouracil + hydrogenphosphate | cytoplasm | 3.1.3.- | - | -
GTPCII2: GTP cyclohydrolase II (25drapp) | GTP + 3 Water -> 2,5-Diamino-6-(ribosylamino)-4-(3H)-pyrimidinone 5-phosphate + Formate + 2 proton + Diphosphate | cytoplasm | 3.5.4.25 | 1206781.3.peg.2780 or 1206781.3.peg.874 | -
DHPPDA2: diaminohydroxyphosphoribosylaminopryrimidine deaminase (25drapp) | 2,5-Diamino-6-(ribosylamino)-4-(3H)-pyrimidinone 5-phosphate + Water + proton -> 5-Amino-6-(5-phosphoribosylamino)uracil + Ammonium | cytoplasm | 3.5.4.26 | 1206781.3."2778_2_5.peg or 1206781.3.873_2_5".peg | -
GTPDPK: GTP diphosphokinase | ATP + GTP -> AMP + Guanosine 3-diphosphate 5-triphosphate + proton | cytoplasm | 2.7.6.5 | g.25496.CDS.3709 or g.25496.CDS.3578 or g.25496.CDS.771 or g.25496.CDS.2050 or g.25496.CDS.2367 | -
NTD5_a: 5-Nucleotidase (dTMP) | Water + NMN -> hydrogenphosphate + N-Ribosylnicotinamide | cytoplasm | 3.1.3.35, 3.1.3.5, 3.1.3.89 | g.25496.CDS.965 or g.25496.CDS.5362 or g.25496.CDS.4430 | -

Genes: 1206781.3."2778_2_5.peg, 1206781.3.873_2_5".peg, 1206781.3.2780_6.peg, g.25496.CDS.2062, g.25496.CDS.182, g.25496.CDS.5210, 1206781.3.5243_17_19.peg, 1206781.3."2780_6.peg, 1206781.3.874".peg, 1206781.3.peg.2780, 1206781.3.peg.874, g.25496.CDS.3709, g.25496.CDS.3578, g.25496.CDS.771, g.25496.CDS.2050, g.25496.CDS.2367, g.25496.CDS.965, g.25496.CDS.5362, g.25496.CDS.4430, 1206781.3.2781_8.peg, 1206781.3.2779_10.peg